Organism: Azospirillum humicireducens. Proteins placed by automatic annotation (unreviewed entries).

Sub-pathway: L-cysteine from L-serine
Step 1 of 2: serine O-acetyltransferase (EC 2.3.1.30). Genes: cysE (A6A40_25335, A0A2R4VVE2)
  L-serine + acetyl-CoA = O-acetyl-L-serine + CoA [RHEA:24560]

Pathway: L-cysteine biosynthesis (amino-acid biosynthesis) in Azospirillum humicireducens.
